A KEGG organism pathway
Organism: Trachemys scripta elegans (red-eared slider) (Eukaryotes > Animals > Reptiles > Testudines)
Projected from a reference pathway through KEGG orthologs, so not all of it need apply to this organism.

## Reaction sequence 1
(1) D-Galactose <=> alpha-D-Galactose (R10619, EC 5.1.3.3). Catalysed by aldose 1-epimerase: GALM (117874101).
(2) alpha-D-Galactose => alpha-D-Galactose 1-phosphate. ATP + alpha-D-Galactose <=> ADP + alpha-D-Galactose 1-phosphate (R01092, EC 2.7.1.6). Catalysed by galactokinase: GALK1 (117887044).
(3) alpha-D-Galactose 1-phosphate + UDP-glucose <=> UDP-alpha-D-galactose + D-Glucose 1-phosphate. UDP-glucose + alpha-D-Galactose 1-phosphate <=> D-Glucose 1-phosphate + UDP-alpha-D-galactose (R00955, EC 2.7.7.12). Catalysed by UDPglucose--hexose-1-phosphate uridylyltransferase: GALT (117879476).
(4) UDP-alpha-D-galactose <=> UDP-glucose. UDP-glucose <=> UDP-alpha-D-galactose (R00291, EC 5.1.3.2). Catalysed by UDP-glucose 4-epimerase: GALE (117868172).

## Further reactions
  D-Galactose <=> Galactitol. D-Galactose + NADH + H+ <=> Galactitol + NAD+ (R01093, EC 1.1.1.21). Catalysed by aldehyde reductase: 117882871, 117882887, 117882897.
  D-Tagatose 6-phosphate <=> D-Tagatose 1,6-bisphosphate. D-Tagatose 6-phosphate + ATP <=> D-Tagatose 1,6-bisphosphate + ADP (R03236, EC 2.7.1.11). Catalysed by 6-phosphofructokinase 1: PFKP (117872058), PFKL (117882601), PFKM (117888596).
  D-Tagatose 6-phosphate <=> D-Tagatose 1,6-bisphosphate. CTP + D-Tagatose 6-phosphate <=> CDP + D-Tagatose 1,6-bisphosphate (R03237, EC 2.7.1.11). Catalysed by 6-phosphofructokinase 1: PFKP, PFKL, PFKM.
  D-Tagatose 6-phosphate <=> D-Tagatose 1,6-bisphosphate. UTP + D-Tagatose 6-phosphate <=> UDP + D-Tagatose 1,6-bisphosphate (R03238, EC 2.7.1.11). Catalysed by 6-phosphofructokinase 1: PFKP, PFKL, PFKM.
  D-Tagatose 6-phosphate <=> D-Tagatose 1,6-bisphosphate. ITP + D-Tagatose 6-phosphate <=> IDP + D-Tagatose 1,6-bisphosphate (R03239, EC 2.7.1.11). Catalysed by 6-phosphofructokinase 1: PFKP, PFKL, PFKM.
  D-Galactose <=> Galactitol. D-Galactose + NADPH + H+ <=> Galactitol + NADP+ (R01095, EC 1.1.1.21). Catalysed by aldehyde reductase: 117882871, 117882887, 117882897.
  UDP-alpha-D-galactose => Lactose. UDP-alpha-D-galactose + D-Glucose <=> UDP + Lactose (R00503, EC 2.4.1.22). Catalysed by beta-1,4-galactosyltransferase 1: B4GALT1 (117878876); beta-1,4-galactosyltransferase 2: B4GALT2 (117881649).
  Lactose => alpha-D-Glucose + D-Galactose. Lactose + H2O <=> alpha-D-Glucose + D-Galactose (R01678, EC 3.2.1.108, 3.2.1.23). Catalysed by lactase-phlorizin hydrolase: LCT (117885118); beta-galactosidase: GLB1 (117872518).
  alpha-D-Glucose <=> alpha-D-Glucose 6-phosphate. ATP + alpha-D-Glucose <=> ADP + alpha-D-Glucose 6-phosphate (R01786, EC 2.7.1.1, 2.7.1.2). Catalysed by hexokinase: HK2 (117872900), HKDC1 (117880821), HK1 (117880822); glucokinase: GCK (117872865).
  alpha-D-Glucose 6-phosphate <=> alpha-D-Glucose. alpha-D-Glucose 6-phosphate + H2O <=> alpha-D-Glucose + Orthophosphate (R01788, EC 3.1.3.9). Catalysed by glucose-6-phosphatase: 117869133, 117869134, 117869211, G6PC3 (117869249), G6PC2 (117885034).
  alpha-D-Galactosyl-(1->3)-1D-myo-inositol <=> D-Galactose + myo-Inositol. alpha-D-Galactosyl-(1->3)-1D-myo-inositol + H2O <=> myo-Inositol + D-Galactose (R01194, EC 3.2.1.22). Catalysed by alpha-galactosidase: GLA (117883011).
  Raffinose => Sucrose. Raffinose + H2O <=> D-Galactose + Sucrose (R01103, EC 3.2.1.22). Catalysed by alpha-galactosidase: GLA.
  Sucrose => D-Glucose + D-Fructose. Sucrose + H2O <=> D-Fructose + D-Glucose (R00801, EC 3.2.1.20). Catalysed by alpha-glucosidase: 117875522; maltase-glucoamylase: SI (117882729); lysosomal alpha-glucosidase: 117883591, GAA (117887707); neutral alpha-glucosidase C: GANC (117876795).
  Melibiose => D-Galactose + D-Glucose. Melibiose + H2O <=> D-Galactose + D-Glucose (R01101, EC 3.2.1.22). Catalysed by alpha-galactosidase: GLA.
  Stachyose => D-Galactose + Raffinose. Stachyose + H2O <=> Raffinose + D-Galactose (R03634, EC 3.2.1.22). Catalysed by alpha-galactosidase: GLA.
  D-Gal alpha 1->6D-Gal alpha 1->6D-Glucose => Melibiose + D-Galactose. D-Gal alpha 1->6D-Gal alpha 1->6D-Glucose + H2O <=> D-Galactose + Melibiose (R05549, EC 3.2.1.22). Catalysed by alpha-galactosidase: GLA.
  D-Glucose 1-phosphate <=> UDP-glucose. UTP + D-Glucose 1-phosphate <=> Diphosphate + UDP-glucose (R00289, EC 2.7.7.9). Catalysed by UTP--glucose-1-phosphate uridylyltransferase: UGP2 (117874264).
  D-Glucose 1-phosphate <=> alpha-D-Glucose 6-phosphate (R00959, EC 5.4.2.2). Catalysed by phosphoglucomutase: PGM1 (117881221); phosphoglucomutase / phosphopentomutase: PGM2 (117878029).
  3-beta-D-Galactosyl-sn-glycerol <=> Glycerol + D-Galactose. 3-beta-D-Galactosyl-sn-glycerol + H2O <=> D-Galactose + Glycerol (R01104, EC 3.2.1.22). Catalysed by alpha-galactosidase: GLA.
  Epimelibiose <=> D-Mannose + D-Galactose. Epimelibiose + H2O <=> D-Mannose + D-Galactose (R01329, EC 3.2.1.22). Catalysed by alpha-galactosidase: GLA.
  Melibiitol <=> D-Sorbitol + D-Galactose. Melibiitol + H2O <=> D-Sorbitol + D-Galactose (R02926, EC 3.2.1.22). Catalysed by alpha-galactosidase: GLA.

The pathway described above: Galactose metabolism - Trachemys scripta elegans (red-eared slider)
KEGG pathway tst00052
Class: Metabolism > Carbohydrate metabolism

## Modules complete in this genome
  Galactose degradation, Leloir pathway, galactose => alpha-D-glucose-1P (M00632)
  UDP-Gal biosynthesis, Gal => UDP-Gal (M00554)
